Organism: Stutzerimonas kirkiae. Proteins placed by automatic annotation (unreviewed entries).

Member: D-alanine--D-alanine ligase (EC 6.3.2.4). Genes: ddl (DNJ96_08400, A0A4Q9RAT9)
  2 D-alanine + ATP = D-alanyl-D-alanine + ADP + phosphate + H(+) [RHEA:11224]
Member: UDP-N-acetylmuramate dehydrogenase (EC 1.3.1.98). Genes: murB (DNJ96_07815, A0A4Q9RBX0)
  UDP-N-acetyl-alpha-D-muramate + NADP(+) = UDP-N-acetyl-3-O-(1-carboxyvinyl)-alpha-D-glucosamine + NADPH + H(+) [RHEA:12248]
Member: glutamate racemase (EC 5.1.1.3). Genes: murI (DNJ96_18735, A0A4Q9QX45)
  L-glutamate = D-glutamate [RHEA:12813]
Member: UDP-N-acetylmuramoyl-L-alanine--D-glutamate ligase (EC 6.3.2.9). Genes: murD (DNJ96_08420, A0A4Q9RAV8)
  UDP-N-acetyl-alpha-D-muramoyl-L-alanine + D-glutamate + ATP = UDP-N-acetyl-alpha-D-muramoyl-L-alanyl-D-glutamate + ADP + phosphate + H(+) [RHEA:16429]
Member: UDP-N-acetylglucosamine 1-carboxyvinyltransferase (EC 2.5.1.7). Genes: murA (DNJ96_04235, A0A4Q9RCM8)
  phosphoenolpyruvate + UDP-N-acetyl-alpha-D-glucosamine = UDP-N-acetyl-3-O-(1-carboxyvinyl)-alpha-D-glucosamine + phosphate [RHEA:18681]
Member: UDP-N-acetylmuramate--L-alanine ligase (EC 6.3.2.8). Genes: murC (DNJ96_08405, A0A4Q9R9E6)
  UDP-N-acetyl-alpha-D-muramate + L-alanine + ATP = UDP-N-acetyl-alpha-D-muramoyl-L-alanine + ADP + phosphate + H(+) [RHEA:23372]
Member: UDP-N-acetylmuramoyl-L-alanyl-D-glutamate--2,6-diaminopimelate ligase (EC 6.3.2.13). Genes: murE (DNJ96_08435, A0A4Q9R9G7)
  UDP-N-acetyl-alpha-D-muramoyl-L-alanyl-D-glutamate + meso-2,6-diaminopimelate + ATP = UDP-N-acetyl-alpha-D-muramoyl-L-alanyl-gamma-D-glutamyl-meso-2,6-diaminopimelate + ADP + phosphate + H(+) [RHEA:23676]
Member: peptidoglycan glycosyltransferase (EC 2.4.99.28). Genes: mrdB (DNJ96_15520, A0A4Q9R1V9), DNJ96_15195 (A0A4Q9R306), mtgA (DNJ96_12850, A0A4Q9R4V8), mrcB (DNJ96_12015, A0A4Q9R5H9), ftsW (DNJ96_08415, A0A4Q9R9U9)
  [GlcNAc-(1->4)-Mur2Ac(oyl-L-Ala-gamma-D-Glu-L-Lys-D-Ala-D-Ala)](n)-di-trans,octa-cis-undecaprenyl diphosphate + beta-D-GlcNAc-(1->4)-Mur2Ac(oyl-L-Ala-gamma-D-Glu-L-Lys-D-Ala-D-Ala)-di-trans,octa-cis-undecaprenyl diphosphate = [GlcNAc-(1->4)-Mur2Ac(oyl-L-Ala-gamma-D-Glu-L-Lys-D-Ala-D-Ala)](n+1)-di-trans,octa-cis-undecaprenyl diphosphate + di-trans,octa-cis-undecaprenyl diphosphate + H(+) [RHEA:23708]
Member: UDP-N-acetylmuramoyl-tripeptide--D-alanyl-D-alanine ligase (EC 6.3.2.10). Genes: murF (DNJ96_08430, A0A4Q9R9E7)
  D-alanyl-D-alanine + UDP-N-acetyl-alpha-D-muramoyl-L-alanyl-gamma-D-glutamyl-meso-2,6-diaminopimelate + ATP = UDP-N-acetyl-alpha-D-muramoyl-L-alanyl-gamma-D-glutamyl-meso-2,6-diaminopimeloyl-D-alanyl-D-alanine + ADP + phosphate + H(+) [RHEA:28374]
Member: phospho-N-acetylmuramoyl-pentapeptide-transferase (EC 2.7.8.13). Genes: mraY (DNJ96_08425, A0A4Q9RBD0)
  UDP-N-acetyl-alpha-D-muramoyl-L-alanyl-gamma-D-glutamyl-meso-2,6-diaminopimeloyl-D-alanyl-D-alanine + di-trans,octa-cis-undecaprenyl phosphate = di-trans,octa-cis-undecaprenyl diphospho-N-acetyl-alpha-D-muramoyl-L-alanyl-D-glutamyl-meso-2,6-diaminopimeloyl-D-alanyl-D-alanine + UMP [RHEA:28386]
Member: undecaprenyldiphospho-muramoylpentapeptide beta-N-acetylglucosaminyltransferase (EC 2.4.1.227). Genes: murG (DNJ96_08410, A0A4V2KD34)
  di-trans,octa-cis-undecaprenyl diphospho-N-acetyl-alpha-D-muramoyl-L-alanyl-D-glutamyl-meso-2,6-diaminopimeloyl-D-alanyl-D-alanine + UDP-N-acetyl-alpha-D-glucosamine = di-trans,octa-cis-undecaprenyl diphospho-[N-acetyl-alpha-D-glucosaminyl-(1->4)]-N-acetyl-alpha-D-muramoyl-L-alanyl-D-glutamyl-meso-2,6-diaminopimeloyl-D-alanyl-D-alanine + UDP + H(+) [RHEA:31227]
Other members. Genes: DNJ96_18200 (A0A4Q9QWS1), DNJ96_18430 (A0A4Q9QXL6), mrdA (DNJ96_15525, A0A4Q9R034), DNJ96_16175 (A0A4Q9R188), DNJ96_13745 (A0A4Q9R2V1), mviN (DNJ96_11875, A0A4Q9R7U7), ftsI (DNJ96_08440, A0A4Q9RBU5), DNJ96_15505 (A0A4V2KC58)

Pathway: peptidoglycan biosynthesis (cell wall biogenesis) in Stutzerimonas kirkiae.
